Protein biosynthesis > ribosome biogenesis > small ribosomal subunit (SSU) > SSU processome > pre-40S ribosomal subunit nuclear assembly > UtpB module
Lupinus albus, MapMan bin assignment (PLAZA 5.0)

Identifier: 17.1.3.2.1.3
Parent bin: Protein biosynthesis > ribosome biogenesis > small ribosomal subunit (SSU) > SSU processome > pre-40S ribosomal subunit nuclear assembly
Child terms with annotated genes: Protein biosynthesis > ribosome biogenesis > small ribosomal subunit (SSU) > SSU processome > pre-40S ribosomal subunit nuclear assembly > UtpB module > assembly factor (UTP18) (2); Protein biosynthesis > ribosome biogenesis > small ribosomal subunit (SSU) > SSU processome > pre-40S ribosomal subunit nuclear assembly > UtpB module > assembly factor (UTP21) (1); Protein biosynthesis > ribosome biogenesis > small ribosomal subunit (SSU) > SSU processome > pre-40S ribosomal subunit nuclear assembly > UtpB module > assembly factor (UTP12) (2); Protein biosynthesis > ribosome biogenesis > small ribosomal subunit (SSU) > SSU processome > pre-40S ribosomal subunit nuclear assembly > UtpB module > assembly factor (TOZ) (2); Protein biosynthesis > ribosome biogenesis > small ribosomal subunit (SSU) > SSU processome > pre-40S ribosomal subunit nuclear assembly > UtpB module > assembly factor (PWP2/UTP1) (1); Protein biosynthesis > ribosome biogenesis > small ribosomal subunit (SSU) > SSU processome > pre-40S ribosomal subunit nuclear assembly > UtpB module > assembly factor (UTP6) (1)

Protein biosynthesis > ribosome biogenesis > small ribosomal subunit (SSU) > SSU processome > pre-40S ribosomal subunit nuclear assembly > UtpB module > assembly factor (UTP18) (2):
- Lalb_Chr03g0030271
- Lalb_Chr19g0134621

Protein biosynthesis > ribosome biogenesis > small ribosomal subunit (SSU) > SSU processome > pre-40S ribosomal subunit nuclear assembly > UtpB module > assembly factor (UTP21) (1):
Lalb_Chr24g0394161

Protein biosynthesis > ribosome biogenesis > small ribosomal subunit (SSU) > SSU processome > pre-40S ribosomal subunit nuclear assembly > UtpB module > assembly factor (UTP12) (2):
- Lalb_Chr01g0018571
- Lalb_Chr20g0112451

Protein biosynthesis > ribosome biogenesis > small ribosomal subunit (SSU) > SSU processome > pre-40S ribosomal subunit nuclear assembly > UtpB module > assembly factor (TOZ) (2):
Lalb_Chr13g0297781, Lalb_Chr12g0201611

Protein biosynthesis > ribosome biogenesis > small ribosomal subunit (SSU) > SSU processome > pre-40S ribosomal subunit nuclear assembly > UtpB module > assembly factor (PWP2/UTP1) (1):
- Lalb_Chr11g0073441

Protein biosynthesis > ribosome biogenesis > small ribosomal subunit (SSU) > SSU processome > pre-40S ribosomal subunit nuclear assembly > UtpB module > assembly factor (UTP6) (1):
Lalb_Chr07g0177141
